A KEGG organism pathway
Organism: Metapseudomonas lalkuanensis (Prokaryotes > Bacteria > other Gammaproteobacteria > Metapseudomonas)
Derived from the reference map by orthology, which does not show that the pathway is active here.

Genes
FXN65_25530: TolC family outer membrane protein [K12340]
gspD (FXN65_09380): type II secretion system protein GspD [K02453]
FXN65_24305: secretion type II protein [K02453]
FXN65_09385: hypothetical protein [K02452]
gspF (FXN65_09395): type II secretion system protein GspF [K02455]
FXN65_24375: type II secretion system F family protein [K02455]
gspG (FXN65_09400): type II secretion system protein GspG [K02456]
FXN65_24295: type II secretion system protein [K02456]
FXN65_24300: type II secretion system protein [K02456]
gspG (FXN65_24370): type II secretion system protein GspG [K02456]
gspH (FXN65_09405): type II secretion system protein GspH [K02457]
gspI (FXN65_09410): type II secretion system protein GspI [K02458]
gspJ (FXN65_09415): type II secretion system protein GspJ [K02459]
FXN65_09420: general secretion pathway protein GspK [K02460]
gspL (FXN65_09425): type II secretion system protein GspL [K02461]
FXN65_09430: general secretion pathway protein GspM [K02462]
gspE (FXN65_09390): type II secretion system protein GspE [K02454; EC 7.4.2.8]
FXN65_24330: type II/IV secretion system protein [K02454; EC 7.4.2.8]
FXN65_26655: type II/IV secretion system protein [K02454; EC 7.4.2.8]
secD (FXN65_05260): protein translocase subunit SecD [K03072]
secF (FXN65_05265): protein translocase subunit SecF [K03074]
secE (FXN65_02855): preprotein translocase subunit SecE [K03073]
secG (FXN65_23760): preprotein translocase subunit SecG [K03075]
secY (FXN65_03020): preprotein translocase subunit SecY [K03076]
yajC (FXN65_05255): preprotein translocase subunit YajC [K03210]
yidC (FXN65_27795): membrane protein insertase YidC [K03217]
secA (FXN65_05055): preprotein translocase subunit SecA [K03070; EC 7.4.2.8]
ftsY (FXN65_01305): signal recognition particle-docking protein FtsY [K03110]
secB (FXN65_26230): protein-export chaperone SecB [K03071]
FXN65_22385: signal recognition particle protein [K03106; EC 3.6.5.4]
tatA (FXN65_20440): twin-arginine translocase TatA/TatE family subunit [K03116]
FXN65_25935: twin-arginine translocase TatA/TatE family subunit [K03116]
tatB (FXN65_25940): Sec-independent protein translocase subunit TatB [K03117]
tatC (FXN65_25945): twin-arginine translocase subunit TatC [K03118]
tssI (FXN65_16420): type VI secretion system tip protein VgrG [K11904]
FXN65_16380: type VI secretion system tube protein Hcp [K11903]
FXN65_16350: type VI secretion system protein ImpL [K11891]
FXN65_16355: DotU family type IV/VI secretion system protein [K11892]
tssH (FXN65_16400): type VI secretion system ATPase TssH [K11907]

Name of this pathway: Bacterial secretion system - Metapseudomonas lalkuanensis
KEGG pathway plal03070
Class: Environmental Information Processing > Membrane transport
